Protein biosynthesis > translation elongation > eEF2 mRNA-translocation factor activity > mRNA-translocation factor (eEF2)
Gossypium hirsutum, MapMan bin assignment (PLAZA 5.0)

Identifier: 17.5.2.1
Parent bin: Protein biosynthesis > translation elongation > eEF2 mRNA-translocation factor activity

Genes assigned to this bin (8):
Gohir.A04G048000, Gohir.D05G331900, Gohir.D11G301200, Gohir.D01G027300, Gohir.A11G291400, Gohir.D13G157200, Gohir.A13G152900, Gohir.A01G039500
